# Lactococcus formosensis subsp. formosensis L5

Carbohydrate-active enzymes of this genome, by CAZy family (locus or protein name [GenBank protein]).
Taxonomy ID: 2906461
Lineage: cellular organisms; Bacteria; Bacillati; Bacillota; Bacilli; Lactobacillales; Streptococcaceae; Lactococcus; Lactococcus formosensis
Glycoside Hydrolases (GH) in 30 proteins; GlycosylTransferases (GT) in 29 proteins; Polysaccharide Lyases (PL) in 1 proteins; Carbohydrate Esterases (CE) in 3 proteins; Auxiliary Activitys (AA) in 1 proteins; Carbohydrate-Binding Modules (CBM) in 7 proteins

GH1 (7): V4331_05525 [WZL22739.1]; V4331_08425 [WZL23232.1]; V4331_08840 [WZL23311.1]; V4331_08420 [WZL23231.1]; V4331_01480 [WZL23802.1]; V4331_01475 [WZL23801.1]; V4331_04230 [WZL24320.1]
GH13 (3): V4331_06625 [WZL22935.1]; V4331_06230 (TreC) [WZL22861.1]; V4331_02680 [WZL24029.1]
GH18 (1): V4331_05530 [WZL22740.1]
GH18+CBM5 (1): V4331_04955 [WZL24449.1]
GH20 (1): V4331_07530 [WZL23096.1]
GH23 (1): V4331_07675 [WZL23124.1]
GH25 (2): V4331_00640 [WZL23647.1]; V4331_03685 [WZL24219.1]
GH25+CBM50+CBM50 (1): V4331_06105 [WZL22839.1]
GH38 (1): V4331_05540 [WZL22741.1]
GH65 (1): V4331_02685 [WZL24030.1]
GH73 (2): V4331_08410 [WZL23229.1]; V4331_03695 [WZL24221.1]
GH73+CBM50+CBM50 (1): V4331_01645 [WZL23832.1]
GH170 (3): V4331_05795 [WZL22787.1]; V4331_05665 (fragment) [WZL24508.1]; V4331_02970 [WZL24084.1]
GHnc (2): V4331_04620 [WZL24391.1]; V4331_06205 (fragment) [WZL22856.1]
GT2 (11): V4331_09810 [WZL23475.1]; V4331_00545 [WZL23628.1]; V4331_00585 [WZL23636.1]; V4331_07875 [WZL23151.1]; V4331_08190 [WZL23186.1]; V4331_05710 [WZL22773.1]; V4331_06095 [WZL22837.1]; V4331_03980 [WZL24274.1]; V4331_02785 [WZL24049.1]; V4331_00615 [WZL23642.1]; V4331_00620 [WZL23643.1]
GT2+GT4 (1): V4331_00570 [WZL23633.1]
GT4 (6): V4331_00575 [WZL23634.1]; V4331_09450 [WZL23408.1]; V4331_06535 [WZL22919.1]; V4331_09455 [WZL23409.1]; V4331_00540 [WZL23627.1]; V4331_00605 [WZL23640.1]
GT5 (1): V4331_07270 (GlgA) [WZL23048.1]
GT28 (1): V4331_02370 (MurG) [WZL23968.1]
GT35 (1): V4331_07265 [WZL23047.1]
GT51 (4): V4331_01505 [WZL23806.1]; V4331_01655 [WZL23834.1]; V4331_00700 [WZL23655.1]; V4331_01305 [WZL23767.1]
GT119 (2): V4331_02005 [WZL23898.1]; V4331_03285 [WZL24141.1]
GTnc (1): V4331_00580 [WZL23635.1]
PL8 (1): V4331_07160 [WZL23031.1]
CE4 (1): V4331_07550 [WZL23100.1]
CE9 (2): V4331_07370 (NagA) [WZL23067.1]; V4331_03470 (NagA) [WZL24178.1]
AA10 (1): V4331_04950 [WZL24448.1]
CBM34+GH13 (2): V4331_02675 [WZL24028.1]; V4331_07260 [WZL23046.1]
CBM48+GH13 (1): V4331_09475 [WZL23413.1]
CBM50 (1): V4331_06545 [WZL22921.1]